Pathway: Valine, leucine and isoleucine degradation - Leptothermofonsia sichuanensis
KEGG pathway lsk00280
Organism: Leptothermofonsia sichuanensis (Prokaryotes > Bacteria > Cyanobacteriota > Leptothermofonsia)
The steps and any description are KEGG's general ones. This genome's genes are matched to them by orthology.
Class: Metabolism > Amino acid metabolism

## Reactions
Enzyme N6-(dihydrolipoyl)lysine => Enzyme N6-(lipoyl)lysine. Enzyme N6-(dihydrolipoyl)lysine + NAD+ <=> Enzyme N6-(lipoyl)lysine + NADH + H+ (R07618, EC 1.8.1.4). Catalysed by dihydrolipoyl dehydrogenase: lpdA (J5X98_18380).
2-Methylacetoacetyl-CoA => Propanoyl-CoA + Acetyl-CoA. Propanoyl-CoA + Acetyl-CoA <=> CoA + 2-Methylacetoacetyl-CoA (R00927, EC 2.3.1.16). Catalysed by acetyl-CoA acyltransferase: J5X98_12465.
Acetyl-CoA <=> Acetoacetyl-CoA. 2 Acetyl-CoA <=> CoA + Acetoacetyl-CoA (R00238, EC 2.3.1.16). Catalysed by acetyl-CoA acyltransferase: J5X98_12465.
2-Methyl-3-oxopropanoate => Propanoyl-CoA. 2-Methyl-3-oxopropanoate + CoA + NAD+ <=> Propanoyl-CoA + CO2 + NADH + H+ (R00922, EC 1.2.1.27). Catalysed by malonate-semialdehyde dehydrogenase (acetylating) / methylmalonate-semialdehyde dehydrogenase: J5X98_03320.
